MapMan bin: RNA processing > pre-mRNA splicing > spliceosome-associated non-snRNP MOS4-associated complex (MAC) > core components
Species: Fragaria vesca
Database: MapMan bin assignment (PLAZA 5.0)
Identifier: 16.2.5.1
Parent bin: RNA processing > pre-mRNA splicing > spliceosome-associated non-snRNP MOS4-associated complex (MAC)
Child terms with annotated genes: RNA processing > pre-mRNA splicing > spliceosome-associated non-snRNP MOS4-associated complex (MAC) > core components > component MOS4 (1); RNA processing > pre-mRNA splicing > spliceosome-associated non-snRNP MOS4-associated complex (MAC) > core components > component CDC5/MAC1 (1); RNA processing > pre-mRNA splicing > spliceosome-associated non-snRNP MOS4-associated complex (MAC) > core components > component PRL1/MAC2 (2); RNA processing > pre-mRNA splicing > spliceosome-associated non-snRNP MOS4-associated complex (MAC) > core components > component MAC3 (1)

RNA processing > pre-mRNA splicing > spliceosome-associated non-snRNP MOS4-associated complex (MAC) > core components > component MOS4 (1):
FvH4_5g17030

RNA processing > pre-mRNA splicing > spliceosome-associated non-snRNP MOS4-associated complex (MAC) > core components > component CDC5/MAC1 (1):
- FvH4_6g01950

RNA processing > pre-mRNA splicing > spliceosome-associated non-snRNP MOS4-associated complex (MAC) > core components > component PRL1/MAC2 (2):
- FvH4_4g23450
- FvH4_4g18400

RNA processing > pre-mRNA splicing > spliceosome-associated non-snRNP MOS4-associated complex (MAC) > core components > component MAC3 (1):
FvH4_4g04520
